GDP-L-fucose biosynthesis via de novo pathway in Rhizoctonia solani AG-1 IB

Class: Nucleotide-sugar biosynthesis. Proteins placed by automatic annotation (unreviewed entries).

Other members. Genes: RSOLAG1IB_08970 (A0A0B7FS11)
